Galactose metabolism in Caldimonas caldifontis

Class: Carbohydrate metabolism. Proteins placed by automatic annotation (unreviewed entries).

Member: UDP-glucose 4-epimerase (EC 5.1.3.2). Genes: galE (C1704_14075, A0A2S5SS31)
  UDP-alpha-D-glucose = UDP-alpha-D-galactose [RHEA:22168]
